Organism: Mus musculus
Source: Rat Genome Database disease ontology annotations
Evidence codes: ISO sequence orthology

Genes annotated directly (1):
- Hacd1 (3-hydroxyacyl-CoA dehydratase 1): ISO from OMIM; ISO from ClinVar PMID:16199547

Disease: Congenital Myopathy 11
An autosomal recessive skeletal muscle disorder characterized clinically by severe hypotonia apparent at birth, resulting in early feeding problems, motor delay, and walking difficulties. Caused by homozygous or compound heterozygous mutation in the HACD1 gene on chromosome 10p12.
Identifier: DOID:9000525
Synonyms: CMYO11; CMYP11; HACD1-RELATED CONDITION; MYONP; Nonprogressive Congenital Myopathy
Parent terms: is a congenital myopathy
